One subsystem of EMBL GEMs Demequina sediminicola NBRC 105855, a genome-scale metabolic model of Demequina sediminicola NBRC 105855: 3 reactions and 4 genes.
The model file names no subsystems; reactions are grouped by the subsystem or pathway that their identifiers have in BiGG, VMH, KEGG or MetaCyc, so a group may be only a fragment of its pathway.

reaction | equation | compartment | EC | gene rule | PMID
Beta-glucosidase | H2O + Cellobiose => 2 D-Glucose | cytosol | 3.2.1.74 | WP_082093452.1 or WP_082093486.1 | -
Alpha glucosidase | H2O + Maltose => 2 D-Glucose | cytosol | 3.2.1.20 | WP_062072022.1 | -
Maltose phosphorylase | Maltose + Phosphate => D-Glucose + Beta D Glucose 1 phosphate | cytosol | 2.4.1.8 | WP_062071539.1 | -

Genes: WP_082093452.1, WP_082093486.1, WP_062072022.1, WP_062071539.1

Subsystem: Starch and sucrose metabolism